# RNA biosynthesis > transcriptional regulation > Homeobox  transcription factor superfamily > transcription factor (NDX)

Organism: Oryza brachyantha
Source: MapMan bin assignment (PLAZA 5.0)

Genes assigned to this bin (1):
- LOC102716870 (nodulin homeobox)

Identifier: 15.5.3.11
Parent bin: RNA biosynthesis > transcriptional regulation > Homeobox  transcription factor superfamily
